138851.4 (emmamglass/ProbioticsAndWomensHealth): Valine, leucine and isoleucine biosynthesis
Organism: Treponema parvum
17 reactions and 12 genes.
The model file names no subsystems; reactions are grouped by the subsystem or pathway that their identifiers have in BiGG, VMH, KEGG or MetaCyc, so a group may be only a fragment of its pathway.
Gene identifiers with a prefix, such as tsu:Tresu_1369, appear to be sequence matches in KEGG and can belong to other species.

- D-Citramalate <=> H2O + Citraconate in the cytosol. (R)-2-Methylmalate Hydro-Lyase (EC 4.2.1.35), encoded by tsu:Tresu_1369 or tsu:Tresu_1370.
- Citraconate + H2O <=> D-erythro-3-Methylmalate in the cytosol. 2-methylmaleate hydratase, encoded by tsu:Tresu_1369 or tsu:Tresu_1370.
- NAD + D-erythro-3-Methylmalate => NADH + CO2 + 2-Oxobutyrate in the cytosol. (2R,3S)-3-methylmalate:NAD+ oxidoreductase (EC 1.1.1.85), encoded by tsu:Tresu_0831.
- Pyruvate + H+ + 2-Oxobutyrate <=> CO2 + 2-Aceto-2-hydroxybutanoate in the cytosol. Acetolactate Synthase (EC 2.2.1.6), encoded by cdy:F3K33_13225 or tsu:Tresu_0381 or tbe:Trebr_0758.
- 2-Aceto-2-hydroxybutanoate <=> (R)-3-Hydroxy-3-methyl-2-oxopentanoate in the cytosol. (S)-2-Aceto-2-hydroxybutanoate:NADP+ oxidoreductase (isomerizing) (EC 1.1.1.86, 5.4.99.3), encoded by tsu:Tresu_0805.
- NADP + 2,3-Dihydroxy-3-methylvalerate <=> NADPH + H+ + (R)-3-Hydroxy-3-methyl-2-oxopentanoate in the cytosol. (R)-2,3-Dihydroxy-3-methylpentanoate:NADP+ oxidoreductase (EC 1.1.1.86), encoded by tsu:Tresu_0805.
- 3-Isopropylmalate <=> H2O + 2-Isopropylmaleate in the cytosol. Isopropylmalate Isomerase (EC 4.2.1.33), encoded by tsu:Tresu_1369 or tsu:Tresu_1370.
- 2-Isopropylmalate <=> 2-Isopropylmaleate + H2O in the cytosol. Isopropylmalate Isomerase (EC 4.2.1.33), encoded by tsu:Tresu_1369 or tsu:Tresu_1370.
- 2 Pyruvate + H+ => CO2 + (2S)-2-hydroxy-2-methyl-3-oxobutanoate in the cytosol. (S)-2-acetolactate pyruvate-lyase (carboxylating) (EC 2.2.1.6, 4.1.3.18), encoded by cdy:F3K33_13225 or tsu:Tresu_0381 or tbe:Trebr_0758.
- NADPH + H+ + (2S)-2-hydroxy-2-methyl-3-oxobutanoate <=> NADP + (2R)-2,3-dihydroxy-3-methylbutanoate in the cytosol. (R)-2,3-Dihydroxy-3-methylbutanoate:NADP+ oxidoreductase (isomerizing) (EC 1.1.1.86), encoded by tsu:Tresu_0805.
- (2R)-2,3-dihydroxy-3-methylbutanoate => H2O + 3-Methyl-2-oxobutanoate in the cytosol. (R)-2,3-Dihydroxy-3-methylbutanoate hydro-lyase (EC 4.2.1.9), encoded by tsu:Tresu_2056.
- 3-Methyl-2-oxobutanoate + H2O + Acetyl-CoA => CoA + H+ + 2-Isopropylmalate in the cytosol. 2-Isopropylmalate Synthase (EC 2.3.3.13, 4.1.3.12), encoded by tbe:Trebr_0836 or cdy:F3K33_10860 or tbe:Trebr_1476.
- Pyruvate + L-Valine <=> L-Alanine + 3-Methyl-2-oxobutanoate in the cytosol. Valine--Pyruvate Aminotransferase (EC 2.6.1.66), encoded by tsu:Tresu_2116.
- (2S)-2-hydroxy-2-methyl-3-oxobutanoate <=> 2-Oxo-3-hydroxyisovalerate in the cytosol. (S)-2-Acetolactate methylmutase (EC 1.1.1.86, 5.4.99.3), encoded by tsu:Tresu_0805.
- NADP + 2,3-Dihydroxy-isovalerate <=> NADPH + H+ + 2-Oxo-3-hydroxyisovalerate in the cytosol. (R)-2,3-Dihydroxy-3-methylbutanoate:NADP+ oxidoreductase (EC 1.1.1.86), encoded by tsu:Tresu_0805.
- NAD + 3-Isopropylmalate <=> 2-isopropyl-3-oxosuccinate + NADH + H+ in the cytosol. (2R,3S)-3-isopropylmalate:NAD+ oxidoreductase (EC 1.1.1.85), encoded by tsu:Tresu_0831.
- 2,3-Dihydroxy-3-methylvalerate => 3MOP + H2O in the cytosol. Dihydroxy-Acid Dehydratase (EC 4.2.1.9), encoded by tsu:Tresu_2056.

Genes: tsu:Tresu_1369, tsu:Tresu_1370, tbe:Trebr_0836, cdy:F3K33_10860, tbe:Trebr_1476, cdy:F3K33_13225, tsu:Tresu_0381, tbe:Trebr_0758, tsu:Tresu_0831, tsu:Tresu_2056, tsu:Tresu_0805, tsu:Tresu_2116